GDP-alpha-D-mannose biosynthesis in Salinisphaera japonica YTM-1

Class: Nucleotide-sugar biosynthesis. Proteins placed by automatic annotation (unreviewed entries).

Sub-pathway: GDP-alpha-D-mannose from alpha-D-mannose 1-phosphate (GTP route)
Step 1 of 1: mannose-1-phosphate guanylyltransferase (EC 2.7.7.13). Genes: cpsB (SAJA_03685, A0A423PZ79)
  alpha-D-mannose 1-phosphate + GTP + H(+) = GDP-alpha-D-mannose + diphosphate [RHEA:15229]
